Organism: Candidatus Viadribacter manganicus A272, genome GCF_001679665.1 (Alphaproteobacteria); 11 of 12 orthologous groups of one pathway present.

- ArgA, N-acetylglutamate synthase (COG1246; EC 2.3.1.1): ATE48_RS17935 (WP_066773966.1, 154 aa)
- ArgJ, Glutamate N-acetyltransferase (ornithine transacetylase) (COG1364; EC 2.3.1.1;EC 2.3.1.35): ATE48_RS13745 (WP_066772428.1, 412 aa)
- ArgB, N-acetylglutamate kinase (COG0548; EC 2.7.2.8): ATE48_RS04085 (WP_083197142.1, 310 aa)
- ArgC, N-acetyl-gamma-glutamylphosphate reductase (COG0002; EC 1.2.1.38): ATE48_RS01040 (WP_066766971.1, 314 aa)
- ArgD, Acetylornithine aminotransferase (COG4992; EC 2.6.1.11;EC 2.6.1.17): ATE48_RS05620 (WP_066768717.1, 397 aa)
- ArgE, Acetylornithine deacetylase (COG0624; EC 3.5.1.16): ATE48_RS02375 (WP_066767449.1, 421 aa), ATE48_RS04115 (WP_066768079.1, 380 aa), ATE48_RS04255 (WP_066768123.1, 492 aa), ATE48_RS05290 (WP_083197168.1, 519 aa), ATE48_RS05510 (WP_066768672.1, 475 aa), ATE48_RS05920 (WP_066768879.1, 383 aa), ATE48_RS12335 (WP_066774997.1, 463 aa), ATE48_RS13765 (WP_066772432.1, 468 aa), ATE48_RS15555 (WP_066773049.1, 512 aa)
- CarA, Carbamoylphosphate synthase small subunit (COG0505; EC 6.3.5.5): ATE48_RS14530 (WP_248869480.1, 379 aa)
- CarB, Carbamoylphosphate synthase large subunit (COG0458; EC 6.3.5.5): ATE48_RS14385 (WP_066772629.1, 1093 aa)
- ArgF, Ornithine carbamoyltransferase (COG0078; EC 2.1.3.3): ATE48_RS05625 (WP_228126806.1, 311 aa)
- ArgG, Argininosuccinate synthase (COG0137; EC 6.3.4.5): ATE48_RS09690 (WP_066770707.1, 415 aa)
- ArgH, Argininosuccinate lyase (COG0165; EC 4.3.2.1): ATE48_RS05235 (WP_228126798.1, 469 aa)
Not found in this genome: ArgD (COG0160)

Pathway or system: Arginine biosynthesis.
